Nucleotide excision repair - Rhodanobacter glycinis
KEGG pathway rgl03420
Organism: Rhodanobacter glycinis (Prokaryotes > Bacteria > other Gammaproteobacteria > Rhodanobacter)
Genes are placed on KEGG's reference pathway by orthology. The organism may not use every step.
Only part of this genome's gene assignments is listed here.
Class: Genetic Information Processing > Replication and repair

Genes
* ligA (CS053_11115): NAD-dependent DNA ligase LigA [K01972; EC 6.5.1.2]
* ligB (CS053_17170): NAD-dependent DNA ligase LigB [K01972; EC 6.5.1.2]
* polA (CS053_16970): DNA polymerase I [K02335; EC 2.7.7.7]
* CS053_16980: ATP-dependent DNA helicase [K03657; EC 5.6.2.4]
* uvrA (CS053_07920): excinuclease ABC subunit UvrA [K03701]
* uvrB (CS053_05255): excinuclease ABC subunit UvrB [K03702]
* uvrC (CS053_11155): excinuclease ABC subunit UvrC [K03703]
* CS053_12890: transcription-repair coupling factor [K03723; EC 5.6.2.4]
